CDP-diacylglycerol biosynthesis in Desulfosalsimonas propionicica

Class: Phospholipid metabolism. Proteins placed by automatic annotation (unreviewed entries).

Sub-pathway: CDP-diacylglycerol from sn-glycerol 3-phosphate
Step 1 of 3: glycerol-3-phosphate 1-O-acyltransferase (EC 2.3.1.15). Genes: HNR65_002108 (A0A7W0HL00)
  sn-glycerol 3-phosphate + an acyl-CoA = a 1-acyl-sn-glycero-3-phosphate + CoA [RHEA:15325]
Step 2 of 3: 1-acylglycerol-3-phosphate O-acyltransferase (EC 2.3.1.51). Genes: HNR65_002969 (A0A7W0CBD8)
  a 1-acyl-sn-glycero-3-phosphate + an acyl-CoA = a 1,2-diacyl-sn-glycero-3-phosphate + CoA [RHEA:19709]
Step 3 of 3: phosphatidate cytidylyltransferase (EC 2.7.7.41). Genes: HNR65_001183 (A0A7W0HK48)
  a 1,2-diacyl-sn-glycero-3-phosphate + CTP + H(+) = a CDP-1,2-diacyl-sn-glycerol + diphosphate [RHEA:16229]
